L-tryptophan biosynthesis in Algoriphagus sanaruensis

Class: Amino-acid biosynthesis. Proteins placed by automatic annotation (unreviewed entries).

Sub-pathway: L-tryptophan from chorismate
Step 2 of 5: anthranilate phosphoribosyltransferase (EC 2.4.2.18). Genes: trpD (AO498_14520, A0A142ERA8)
  N-(5-phospho-beta-D-ribosyl)anthranilate + diphosphate = 5-phospho-alpha-D-ribose 1-diphosphate + anthranilate [RHEA:11768]
Step 3 of 5: phosphoribosylanthranilate isomerase (EC 5.3.1.24). Genes: trpF (AO498_07310, A0A142EM63), trpF (AO498_14510, A0A142ERA6)
  N-(5-phospho-beta-D-ribosyl)anthranilate = 1-(2-carboxyphenylamino)-1-deoxy-D-ribulose 5-phosphate [RHEA:21540]
Step 4 of 5: indole-3-glycerol-phosphate synthase (EC 4.1.1.48). Genes: trpC (AO498_14515, A0A142ERA7)
  1-(2-carboxyphenylamino)-1-deoxy-D-ribulose 5-phosphate + H(+) = (1S,2R)-1-C-(indol-3-yl)glycerol 3-phosphate + CO2 + H2O [RHEA:23476]
Step 5 of 5: tryptophan synthase (EC 4.2.1.20). Genes: trpA (AO498_14500, A0A142ERA4), trpB (AO498_14505, A0A142ERA5)
  (1S,2R)-1-C-(indol-3-yl)glycerol 3-phosphate + L-serine = D-glyceraldehyde 3-phosphate + L-tryptophan + H2O [RHEA:10532]
